Pantothenate/CoA biosynthesis in Azorhizobium caulinodans ORS 571

Genome GCF_000010525.1 (Alphaproteobacteria); 8 of 13 orthologous groups present.

- PanB, Ketopantoate hydroxymethyltransferase (COG0413; EC 2.1.2.11): AZC_RS22210 (WP_043879742.1, 276 aa)
  (6R)-5,10-methylene-5,6,7,8-tetrahydrofolate + 3-methyl-2-oxobutanoate + H2O = 2-dehydropantoate + (6S)-5,6,7,8-tetrahydrofolate
- PanE, Ketopantoate reductase (COG1893; EC 1.1.1.169): AZC_RS02355 (WP_012168995.1, 353 aa)
  (R)-pantoate + NADP(+) = 2-dehydropantoate + NADPH + H(+)
- GadA, Aspartate 1-decarboxylase (COG0076; EC 4.1.1.11): AZC_RS21085 (WP_043879677.1, 485 aa)
  L-aspartate + H(+) = beta-alanine + CO2
- PanC, Pantothenate synthetase (pantoate--beta-alanine ligase, AMP-forming) (COG0414; EC 6.3.2.1): AZC_RS08240 (WP_043879085.1, 284 aa)
  (R)-pantoate + beta-alanine + ATP = (R)-pantothenate + AMP + diphosphate + H(+)
- CoaA, Pantothenate kinase (COG1072; EC 2.7.1.33): AZC_RS23050 (WP_012173015.1, 320 aa)
  (R)-pantothenate + ATP = (R)-4'-phosphopantothenate + ADP + H(+)
- CoaBC, Phosphopantothenoylcysteine synthetase (COG0452; EC 4.1.1.36;EC 6.3.2.5): AZC_RS20075 (WP_012172433.1, 400 aa)
  N-[(R)-4-phosphopantothenoyl]-L-cysteine + H(+) = (R)-4'-phosphopantetheine + CO2; (R)-4'-phosphopantothenate + L-cysteine + CTP = N-[(R)-4-phosphopantothenoyl]-L-cysteine + CMP + diphosphate + H(+)
- CoaD, Phosphopantetheine adenylyltransferase (COG0669; EC 2.7.7.3): AZC_RS12035 (WP_012170853.1, 173 aa)
  (R)-4'-phosphopantetheine + ATP + H(+) = 3'-dephospho-CoA + diphosphate
- CoaE, Dephospho-CoA kinase (COG0237; EC 2.7.1.24): AZC_RS00025 (WP_012168535.1, 204 aa)
  3'-dephospho-CoA + ATP = ADP + CoA + H(+)
Not found in this genome: PanD (COG0853), aPPS (COG1701), PanK (COG5146), PoK (COG1829), CAB4 (COG1019)
